Organism: Scleroderma citrinum Foug A. Proteins placed by automatic annotation (unreviewed entries).

Sub-pathway: succinate from succinyl-CoA (ligase route)
Step 1 of 1: succinate--CoA ligase (ADP-forming) (EC 6.2.1.5). Genes: SCLCIDRAFT_108820 (A0A0C3A095), SCLCIDRAFT_1153178 (A0A0C3E0G6)
  succinate + ATP + CoA = succinyl-CoA + ADP + phosphate [RHEA:17661]

Sub-pathway: fumarate from succinate (eukaryal route)
Step 1 of 1: succinate dehydrogenase (EC 1.3.5.1). Genes: SCLCIDRAFT_133784 (A0A0C2Z1Y8), SCLCIDRAFT_110407 (A0A0C3E185), SCLCIDRAFT_118652 (A0A0C3E2V2)
  a quinone + succinate = fumarate + a quinol [RHEA:40523]

Pathway: tricarboxylic acid cycle (carbohydrate metabolism) in Scleroderma citrinum Foug A.
